A KEGG organism pathway
Organism: Pseudomonas frederiksbergensis (Prokaryotes > Bacteria > other Gammaproteobacteria > Pseudomonas)
Derived from the reference map by orthology, which does not show that the pathway is active here.

[Reactions]
* 3-Oxo-OPC8-CoA => OPC6-CoA. OPC6-CoA + Acetyl-CoA <=> CoA + 3-Oxo-OPC8-CoA (R07891, EC 2.3.1.16). Catalysed by acetyl-CoA acyltransferase: PFAS1_03295, fadA (PFAS1_20945).
* 3-Oxo-OPC6-CoA => OPC4-CoA. OPC4-CoA + Acetyl-CoA <=> CoA + 3-Oxo-OPC6-CoA (R07895, EC 2.3.1.16). Catalysed by acetyl-CoA acyltransferase: PFAS1_03295, fadA.
* 3-Oxo-OPC4-CoA => (+)-7-Isojasmonic acid CoA. (+)-7-Isojasmonic acid CoA + Acetyl-CoA <=> CoA + 3-Oxo-OPC4-CoA (R07899, EC 2.3.1.16). Catalysed by acetyl-CoA acyltransferase: PFAS1_03295, fadA.

Name of this pathway: alpha-Linolenic acid metabolism - Pseudomonas frederiksbergensis
KEGG pathway pfk00592
Class: Metabolism > Lipid metabolism
